ILF2: predicted functional interactions
Reactome functional interaction network. Organism: Homo sapiens.

ILF2 has a predicted functional interaction (classifier score) with BRD7 (0.88), BZW1 (0.90), CAND1 (0.88), CHD3 (0.88), CHD4 (0.90), DDX17 (0.90), DHX9 (0.89), DNAJC2 (0.92), DYNC1H1 (0.91), EEF1A1 (0.88), EIF4A3 (0.88), EWSR1 (0.89), FUS (0.96), HNRNPA2B1 (0.91), HNRNPAB (0.98), HNRNPD (0.98), HNRNPDL (0.94), HNRNPL (0.88), HNRNPU (0.89), NELFB (0.88), PABPC1 (0.89), PHB1 (0.91), POTEF (0.93), PRPF19 (0.88), PUF60 (0.90), RBM39 (0.90), RNF4 (0.92), RPS4X (0.89), RPS8 (0.89), RUVBL2 (0.93), SND1 (0.88), SNRPD2 (0.91), SNRPD3 (0.93), SSRP1 (0.90), SYNCRIP (0.90), TAF15 (0.94), TP53BP1 (0.94), TRIM28 (0.94), TRRAP (0.90), WDR5 (0.90), XRCC6 (0.92), YBX1 (0.93).